# Monobactam biosynthesis - Novipirellula sp. SH528
KEGG pathway novi00261
Organism: Novipirellula sp. SH528 (Prokaryotes > Bacteria > Planctomycetota > Novipirellula)
Derived from the reference map by orthology, which does not show that the pathway is active here.
Only part of this genome's gene assignments is listed here.
Class: Metabolism > Biosynthesis of other secondary metabolites

Reactions
  Sulfate => Adenylyl sulfate. ATP + Sulfate <=> Diphosphate + Adenylyl sulfate (R00529, EC 2.7.7.4). Catalysed by sulfate adenylyltransferase subunit 2: cysD (SH528x_000722).
  (2S,4S)-4-Hydroxy-2,3,4,5-tetrahydrodipicolinate => 2,3,4,5-Tetrahydrodipicolinate. 2,3,4,5-Tetrahydrodipicolinate + NAD+ + H2O <=> (2S,4S)-4-Hydroxy-2,3,4,5-tetrahydrodipicolinate + NADH + H+ (R04198, EC 1.17.1.8). Catalysed by 4-hydroxy-tetrahydrodipicolinate reductase: dapB (SH528x_006664).
  (2S,4S)-4-Hydroxy-2,3,4,5-tetrahydrodipicolinate => 2,3,4,5-Tetrahydrodipicolinate. 2,3,4,5-Tetrahydrodipicolinate + NADP+ + H2O <=> (2S,4S)-4-Hydroxy-2,3,4,5-tetrahydrodipicolinate + NADPH + H+ (R04199, EC 1.17.1.8). Catalysed by 4-hydroxy-tetrahydrodipicolinate reductase: dapB.
